Tyrosine metabolism - Lentisphaerae bacterium WC36
KEGG pathway lbac00350
Organism: Lentisphaerae bacterium WC36 (Prokaryotes > Bacteria > Lentisphaerota > unclassified Lentisphaerota)
Genes are placed on KEGG's reference pathway by orthology. The organism may not use every step.
Only part of this genome's gene assignments is listed here.
Class: Metabolism > Amino acid metabolism

Reactions:
- L-Tyrosine <=> 3-(4-Hydroxyphenyl)pyruvate. L-Tyrosine + 2-Oxoglutarate <=> 3-(4-Hydroxyphenyl)pyruvate + L-Glutamate (R00734, EC 2.6.1.9). Catalysed by histidinol-phosphate aminotransferase: hisC (LJT99_12850).
- 3,4-Dihydroxyphenylethyleneglycol <=> 3,4-Dihydroxymandelaldehyde. 3,4-Dihydroxyphenylethyleneglycol + NAD+ <=> 3,4-Dihydroxymandelaldehyde + NADH + H+ (R04880, EC 1.1.1.1). Catalysed by acetaldehyde dehydrogenase / alcohol dehydrogenase: adhE (LJT99_07495).
